Organism: Mus musculus (translated from human by orthology)

Regulation collected from pathway and interaction resources:
[this gene product] acts on [this gene product] [CellChatDB; PMID 32694982, 35253643]
Binding partners, no direction known: Pstpip1 [HuRI, IntAct; PMID 25416956, 32296183]

Target: Pcdhb20
Identifier: Q91XZ9